L-cysteine biosynthesis in Bacillus solimangrovi

Class: Amino-acid biosynthesis. Proteins placed by automatic annotation (unreviewed entries).

Sub-pathway: L-cysteine from L-serine
Step 1 of 2: serine O-acetyltransferase (EC 2.3.1.30). Genes: BFG57_12900 (A0A1E5LGG0)
  L-serine + acetyl-CoA = O-acetyl-L-serine + CoA [RHEA:24560]
Step 2 of 2: cysteine synthase (EC 2.5.1.47). Genes: BFG57_14900 (A0A1E5LF05), BFG57_13340 (A0A1E5LGE8)
  O-acetyl-L-serine + hydrogen sulfide = L-cysteine + acetate [RHEA:14829]
